Organism: Eucalyptus grandis. PlantSEED functional roles with their genes and reactions; genes were assigned by protein similarity to curated Arabidopsis enzymes.

Cholinephosphate cytidylyltransferase (EC 2.7.7.15)
  genes: Eucgr.D00020.1, Eucgr.A00914.1
  CTP + H+ + Phosphocholine <=> PPi + CDPcholine
Diacylglycerol cholinephosphotransferase (EC 2.7.8.2)
  genes: Eucgr.G02395.1
  CDPcholine + 1,2-Diacyl-sn-glycerol <=> CMP + H+ + Lecithin
Phospholipase D (EC 3.1.4.4)
  genes: Eucgr.C01746.1, Eucgr.C04222.1, Eucgr.F03862.1, Eucgr.D01933.1, Eucgr.E01326.1, Eucgr.I02302.1, Eucgr.G00422.1, Eucgr.G00543.1, Eucgr.F03706.1, Eucgr.I02299.1, Eucgr.I02300.1, Eucgr.G00410.1, Eucgr.G00554.1, Eucgr.G00408.1, Eucgr.I02303.1, Eucgr.H03967.1, Eucgr.H03262.1, Eucgr.J02872.1
  H2O + Lecithin <=> H+ + Choline + L-PHOSPHATIDATE
Phosphoethanolamine N-methyltransferase (EC 2.1.1.103)
  genes: Eucgr.B00946.1
  S-Adenosyl-L-methionine + Phosphoethanolamine <=> S-Adenosyl-homocysteine + H+ + N-Methylethanolamine phosphate
  S-Adenosyl-homocysteine + H+ + Phosphocholine => S-Adenosyl-L-methionine + Phosphodimethylethanolamine
  S-Adenosyl-L-methionine + N-Methylethanolamine phosphate <=> S-Adenosyl-homocysteine + H+ + Phosphodimethylethanolamine
L-Serine decarboxylase (EC 4.1.1.-)
  genes: Eucgr.F04254.1, Eucgr.L03344.1, Eucgr.F04257.1, Eucgr.L02502.1
  L-Serine + H+ => CO2 + Aminoethanol
Ethanolamine kinase (EC 2.7.1.82)
  genes: Eucgr.C01140.1, Eucgr.C01144.1
  ATP + Aminoethanol <=> ADP + H+ + Phosphoethanolamine

PlantSEED subsystem: Choline biosynthesis.
Class: Lipids
MetaCyc pathways covered: choline biosynthesis I; choline biosynthesis II; choline biosynthesis III